L-leucine biosynthesis in Shewanella fodinae

Class: Amino-acid biosynthesis. Proteins placed by automatic annotation (unreviewed entries).

Sub-pathway: L-leucine from 3-methyl-2-oxobutanoate
Step 1 of 4: 2-isopropylmalate synthase (EC 2.3.3.13). Genes: leuA (EDC91_13115, A0A4R2F346)
  3-methyl-2-oxobutanoate + acetyl-CoA + H2O = (2S)-2-isopropylmalate + CoA + H(+) [RHEA:21524]
Step 2 of 4: 3-isopropylmalate dehydratase (EC 4.2.1.33). Genes: leuC (EDC91_13117, A0A4R2F531), leuD (EDC91_13118, A0A4R2F6W0)
  (2R,3S)-3-isopropylmalate = (2S)-2-isopropylmalate [RHEA:32287]
Step 3 of 4: 3-isopropylmalate dehydrogenase (EC 1.1.1.85). Genes: leuB (EDC91_13116, A0A4R2F9F2)
  (2R,3S)-3-isopropylmalate + NAD(+) = 4-methyl-2-oxopentanoate + CO2 + NADH [RHEA:32271]
Step 4 of 4: branched-chain-amino-acid transaminase (EC 2.6.1.42). Genes: EDC91_13014 (A0A4R2F4S9)
  L-isoleucine + 2-oxoglutarate = (S)-3-methyl-2-oxopentanoate + L-glutamate [RHEA:24801]
  L-valine + 2-oxoglutarate = 3-methyl-2-oxobutanoate + L-glutamate [RHEA:24813]
  L-leucine + 2-oxoglutarate = 4-methyl-2-oxopentanoate + L-glutamate [RHEA:18321]
